A KEGG organism pathway
Organism: Corynebacterium glucuronolyticum (Prokaryotes > Bacteria > Actinomycetota > Corynebacterium)
Derived from the reference map by orthology, which does not show that the pathway is active here.

Genes:
  secY (I6J20_07300): preprotein translocase subunit SecY [K03076]
  secE (I6J20_07610): preprotein translocase subunit SecE [K03073]
  secG (I6J20_03330): preprotein translocase subunit SecG [K03075]
  secD (I6J20_03020): protein translocase subunit SecD [K03072]
  secF (I6J20_03025): protein translocase subunit SecF [K03074]
  yajC (I6J20_03015): preprotein translocase subunit YajC [K03210]
  yidC (I6J20_10035): membrane protein insertase YidC [K03217]
  secA2 (I6J20_03940): accessory Sec system translocase SecA2 [K03070; EC 7.4.2.8]
  secA (I6J20_06615): preprotein translocase subunit SecA [K03070; EC 7.4.2.8]
  ffh (I6J20_02110): signal recognition particle protein [K03106; EC 3.6.5.4]
  ffs (I6J20_08520): signal recognition particle sRNA small type [K01983]
  ftsY (I6J20_02100): signal recognition particle-docking protein FtsY [K03110]
  tatA (I6J20_03725): Sec-independent protein translocase subunit TatA [K03116]
  I6J20_05295: Sec-independent protein translocase TatB [K03117]
  tatC (I6J20_03730): twin-arginine translocase subunit TatC [K03118]
  lepB (I6J20_02140): signal peptidase I [K03100; EC 3.4.21.89]
  lspA (I6J20_01845): signal peptidase II [K03101; EC 3.4.23.36]

The pathway described above: Protein export - Corynebacterium glucuronolyticum
KEGG pathway cglu03060
Class: Genetic Information Processing > Folding, sorting and degradation
